# Folate transport and metabolism - Acetivibrio clariflavus
KEGG pathway ccl04981
Organism: Acetivibrio clariflavus (Prokaryotes > Bacteria > Clostridia > Acetivibrio)
Genes are placed on KEGG's reference pathway by orthology. The organism may not use every step.
Class: Organismal Systems > Digestive system

Genes
Clocl_2279: 5-formyltetrahydrofolate cyclo-ligase [K01934; EC 6.3.3.2]
Clocl_1445: glycine/serine hydroxymethyltransferase [K00600; EC 2.1.2.1]
Clocl_2938: glycine/serine hydroxymethyltransferase [K00600; EC 2.1.2.1]
Clocl_0576: thymidylate synthase [K00560; EC 2.1.1.45]
Clocl_2004: Homocysteine S-methyltransferase/B12 binding domain/Pterin binding enzyme [K00548; EC 2.1.1.13]
